Selenocysteinyl-tRNA(Sec) biosynthesis in Caloramator australicus RC3

Class: Aminoacyl-tRNA biosynthesis. Proteins placed by automatic annotation (unreviewed entries).

Sub-pathway: L-seryl-tRNA(Sec) from L-serine and tRNA(Sec)
Step 1 of 1: serine--tRNA ligase (EC 6.1.1.11). Genes: serS (CAAU_0760, I7K5P3)
  tRNA(Sec) + L-serine + ATP = L-seryl-tRNA(Sec) + AMP + diphosphate + H(+) [RHEA:42580]
  tRNA(Ser) + L-serine + ATP = L-seryl-tRNA(Ser) + AMP + diphosphate + H(+) [RHEA:12292]

Sub-pathway: selenocysteinyl-tRNA(Sec) from L-seryl-tRNA(Sec) (bacterial route)
Step 1 of 1: L-seryl-tRNA(Sec) selenium transferase (EC 2.9.1.1). Genes: selA (CAAU_1684, I7LJJ6)
  L-seryl-tRNA(Sec) + selenophosphate + H(+) = L-selenocysteinyl-tRNA(Sec) + phosphate [RHEA:22728]
